Organism: Photorhabdus aegyptia. Proteins placed by automatic annotation (unreviewed entries).

Sub-pathway: chorismate from D-erythrose 4-phosphate and phosphoenolpyruvate
Step 1 of 7: 3-deoxy-7-phosphoheptulonate synthase (EC 2.5.1.54). Genes: BA1DRAFT_03926 (A0A022PDG8), BA1DRAFT_03109 (A0A022PFP1), BA1DRAFT_00553 (A0A022PR12)
  D-erythrose 4-phosphate + phosphoenolpyruvate + H2O = 7-phospho-2-dehydro-3-deoxy-D-arabino-heptonate + phosphate [RHEA:14717]
Step 2 of 7: 3-dehydroquinate synthase (EC 4.2.3.4). Genes: aroB (BA1DRAFT_02527, A0A022PKB9)
  7-phospho-2-dehydro-3-deoxy-D-arabino-heptonate = 3-dehydroquinate + phosphate [RHEA:21968]
Step 3 of 7: 3-dehydroquinate dehydratase (EC 4.2.1.10). Genes: aroQ (BA1DRAFT_00641, A0A022PM80)
  3-dehydroquinate = 3-dehydroshikimate + H2O [RHEA:21096]
Step 4 of 7: shikimate dehydrogenase (NADP(+)) (EC 1.1.1.25). Genes: aroE (BA1DRAFT_03665, A0A022PC75)
  shikimate + NADP(+) = 3-dehydroshikimate + NADPH + H(+) [RHEA:17737]
Step 5 of 7: shikimate kinase (EC 2.7.1.71). Genes: aroK (BA1DRAFT_02526, A0A022PHE9), aroL (BA1DRAFT_01088, A0A022PL83)
  shikimate + ATP = 3-phosphoshikimate + ADP + H(+) [RHEA:13121]
Step 6 of 7: 3-phosphoshikimate 1-carboxyvinyltransferase (EC 2.5.1.19). Genes: aroA (BA1DRAFT_03342, A0A022PGT8), aroA (BA1DRAFT_03661, A0A022PH78)
  3-phosphoshikimate + phosphoenolpyruvate = 5-O-(1-carboxyvinyl)-3-phosphoshikimate + phosphate [RHEA:21256]
Step 7 of 7: chorismate synthase (EC 4.2.3.5). Genes: aroC (BA1DRAFT_02201, A0A022PL13)
  5-O-(1-carboxyvinyl)-3-phosphoshikimate = chorismate + phosphate [RHEA:21020]

Pathway: chorismate biosynthesis (metabolic intermediate biosynthesis) in Photorhabdus aegyptia.
